Methanogenesis from dimethylamine in Methanosarcina horonobensis HB-1 = JCM 15518

Class: One-carbon metabolism. Proteins placed by automatic annotation (unreviewed entries).

Member: [dimethylamine--corrinoid protein] Co-methyltransferase (EC 2.1.1.249). Genes: MSHOH_3685 (A0A0E3SJ37), MSHOH_2132 (A0A0E3WUS2), MSHOH_1542 (A0A0E3WVK5)
  Co(I)-[dimethylamine-specific corrinoid protein] + dimethylamine + H(+) = methyl-Co(III)-[dimethylamine-specific corrinoid protein] + methylamine [RHEA:41175]
